Protein homeostasis > proteolysis > serine-type peptidase activities > chloroplast Clp-type protease complex > plant-specific stabilizing component ClpT
Lolium perenne, MapMan bin assignment (PLAZA 5.0)

Identifier: 19.4.2.9.3
Parent bin: Protein homeostasis > proteolysis > serine-type peptidase activities > chloroplast Clp-type protease complex

Genes assigned to this bin (1):
- V3.Lp_chr4_0G23306
